RNA biosynthesis > transcriptional regulation > B3  transcription factor superfamily > transcription factor (ARF)
Malus domestica, MapMan bin assignment (PLAZA 5.0)

Identifier: 15.5.5.1
Parent bin: RNA biosynthesis > transcriptional regulation > B3  transcription factor superfamily

Genes assigned to this bin (32):
MD15G1359400, MD13G1234500, MD06G1132100, MD11G1132400, MD14G1148500, MD04G1096900, MD08G1015500, MD15G1014400, MD00G1103900, MD11G1297900, MD17G1272200, MD12G1118100, MD10G1257900, MD00G1056300, MD15G1221400, MD01G1083400, MD07G1174000, MD09G1282200, MD05G1279200, MD07G1152100, MD17G1131500, MD16G1239300, MD06G1111100, MD09G1145000, MD08G1247700,
MD03G1116000, MD02G1096700, MD05G1309400, MD01G1108100, MD10G1287900, MD00G1056200, MD14G1131900
